One subsystem of KBase model GCF_000192845.1, a genome-scale metabolic model of Sphingobacterium sp. 21: 12 reactions and 16 genes.
The model file names no subsystems; reactions are grouped by the subsystem or pathway that their identifiers have in BiGG, VMH, KEGG or MetaCyc, so a group may be only a fragment of its pathway.

1. maltose glucohydrolase, EC 3.2.1.20
   H2O + Maltose → 2 D-Glucose  (cytosol)
   Genes: (SPH21_RS14250 and SPH21_RS09855) or (SPH21_RS09540 and SPH21_RS18930 and SPH21_RS05020)

2. Amylomaltase (maltotetraose), EC 2.4.1.25, 2.4.1.8, 3.2.1.20
   Maltose + Maltotetraose ⇌ D-Glucose + Maltopentaose  (cytosol)
   Genes: SPH21_RS01530

3. Amylomaltase (maltopentaose), EC 2.4.1.25, 2.4.1.8, 3.2.1.20
   Maltose + Maltopentaose ⇌ D-Glucose + Maltohexaose  (cytosol)
   Genes: SPH21_RS01530

4. Amylomaltase (maltotriose), EC 2.4.1.25, 2.4.1.8, 3.2.1.20
   Maltose + Amylotriose ⇌ D-Glucose + Maltotetraose  (cytosol)
   Genes: SPH21_RS01530

5. alpha,alpha-Trehalose glucohydrolase, EC 3.2.1.28
   H2O + TRHL ⇌ 2 D-Glucose  (cytosol)
   Genes: SPH21_RS06155

6. Maltose alpha-D-glucosylmutase, EC 5.4.99.16
   Maltose ⇌ TRHL  (cytosol)
   Genes: SPH21_RS18925 and SPH21_RS10730

7. ATP:alpha-D-glucose-1-phosphate adenylyltransferase, EC 2.7.7.27
   ATP + Glucose-1-phosphate ⇌ PPi + ADPglucose  (cytosol)
   Genes: SPH21_RS25280

8. cellobiose glucohydrolase, EC 3.2.1.21
   H2O + CELB → 2 beta-D-Glucose  (cytosol)
   Genes: (SPH21_RS19605 and SPH21_RS15600) or SPH21_RS07005

9. Trehalose-6-phosphate phosphohydrolase, EC 3.1.3.12
   H2O + Trehalose 6-phosphate → Phosphate + TRHL  (cytosol)
   Genes: SPH21_RS06515

10. beta-D-Glucose 1-phosphate 1,6-phosphomutase, EC 5.4.2.6
   beta-D-Glucose 1-phosphate ⇌ beta-D-Glucose 6-phosphate  (cytosol)
   Genes: SPH21_RS25680

11. Sucrose 6-phosphate fructohydrolase, EC 3.2.1.26
   H2O + 6-Phosphosucrose ⇌ D-glucose-6-phosphate + D-Fructose  (cytosol)
   Genes: SPH21_RS23590

12. cellobiose glucohydrolase, EC 3.2.1.21, 3.2.1.74
   H2O + CELB → 2 D-Glucose  (cytosol)
   Genes: SPH21_RS19605 and SPH21_RS15600

Genes: SPH21_RS14250, SPH21_RS09855, SPH21_RS09540, SPH21_RS18930, SPH21_RS05020, SPH21_RS01530, SPH21_RS18925, SPH21_RS10730, SPH21_RS25280, SPH21_RS19605, SPH21_RS15600, SPH21_RS07005, SPH21_RS06515, SPH21_RS25680, SPH21_RS23590, SPH21_RS06155

Subsystem: Starch and sucrose metabolism